Organism: Alteromonas australica. Proteins placed by automatic annotation (unreviewed entries).

Sub-pathway: L-glutamate from L-proline
Step 2 of 2: L-glutamate gamma-semialdehyde dehydrogenase (EC 1.2.1.88); proline dehydrogenase (EC 1.5.5.2). Genes: putA (EP13_02975, A0A075NW77)
  L-glutamate 5-semialdehyde + NAD(+) + H2O = L-glutamate + NADH + 2 H(+) [RHEA:30235]
  L-proline + a quinone = (S)-1-pyrroline-5-carboxylate + a quinol + H(+) [RHEA:23784]

Pathway: L-proline degradation into L-glutamate (amino-acid degradation) in Alteromonas australica.
